Chorismate biosynthesis in Corynebacterium halotolerans YIM 70093 = DSM 44683

Class: Metabolic intermediate biosynthesis. Proteins placed by automatic annotation (unreviewed entries).

Sub-pathway: chorismate from D-erythrose 4-phosphate and phosphoenolpyruvate
Step 1 of 7: 3-deoxy-7-phosphoheptulonate synthase (EC 2.5.1.54). Genes: A605_04930 (M1NR67), A605_09550 (M1NTW2)
  D-erythrose 4-phosphate + phosphoenolpyruvate + H2O = 7-phospho-2-dehydro-3-deoxy-D-arabino-heptonate + phosphate [RHEA:14717]
Step 2 of 7: 3-dehydroquinate synthase (EC 4.2.3.4). Genes: aroB (A605_07885, M1MXW5)
  7-phospho-2-dehydro-3-deoxy-D-arabino-heptonate = 3-dehydroquinate + phosphate [RHEA:21968]
Step 3 of 7: 3-dehydroquinate dehydratase (EC 4.2.1.10). Genes: aroQ (A605_07880, M1NMJ5), aroQ (A605_12905, M1NVS9)
  3-dehydroquinate = 3-dehydroshikimate + H2O [RHEA:21096]
Step 4 of 7: shikimate dehydrogenase (NADP(+)) (EC 1.1.1.25). Genes: aroE (A605_07905, M1NMJ9)
  shikimate + NADP(+) = 3-dehydroshikimate + NADPH + H(+) [RHEA:17737]
Step 4 of 7: shikimate dehydrogenase (NADP(+)) (EC 1.1.1.25); quinate/shikimate dehydrogenase [NAD(P)(+)] (EC 1.1.1.282); quinate/shikimate dehydrogenase (NAD(+)) (EC 1.1.1.24). Genes: aroE (A605_12900, M1PA84)
  shikimate + NADP(+) = 3-dehydroshikimate + NADPH + H(+) [RHEA:17737]
  shikimate + NAD(+) = 3-dehydroshikimate + NADH + H(+) [RHEA:17741]
  L-quinate + NAD(+) = 3-dehydroquinate + NADH + H(+) [RHEA:22364]
Step 5 of 7: shikimate kinase (EC 2.7.1.71). Genes: aroK (A605_07890, M1NYK6)
  shikimate + ATP = 3-phosphoshikimate + ADP + H(+) [RHEA:13121]
Step 6 of 7: 3-phosphoshikimate 1-carboxyvinyltransferase (EC 2.5.1.19). Genes: aroA (A605_03790, M1MVL1)
  3-phosphoshikimate + phosphoenolpyruvate = 5-O-(1-carboxyvinyl)-3-phosphoshikimate + phosphate [RHEA:21256]
Step 7 of 7: chorismate synthase (EC 4.2.3.5). Genes: aroC (A605_07895, M1P7G3)
  5-O-(1-carboxyvinyl)-3-phosphoshikimate = chorismate + phosphate [RHEA:21020]
